EMBL GEMs Urmitella timonensis Marseille P2918: Reactions with no subsystem
Organism: Urmitella timonensis Marseille P2918
7 reactions and 5 genes.

1. Acetohydroxy acid isomeroreductase, EC 1.1.1.86
   (S)-2-Acetolactate + H+ + Nicotinamide adenine dinucleotide phosphate - reduced → (R)-2,3-Dihydroxy-3-methylbutanoate + Nicotinamide adenine dinucleotide phosphate  (cytosol)
   Genes: WP_072510662.1

2. Nicotinate phosphoribosyltransferase
   Nicotinate D-ribonucleotide + Diphosphate ⇌ H+ + Nicotinate + 5-Phospho-alpha-D-ribose 1-diphosphate  (cytosol)
   Genes: WP_072509532.1

3. Phosphoglycerate kinase
   3-Phospho-D-glyceroyl phosphate + ADP ⇌ 3-Phospho-D-glycerate + ATP  (cytosol)
   Genes: WP_072509619.1

4. Phosphoglycerate mutase, EC 5.4.2.12
   3-Phospho-D-glycerate ⇌ D-Glycerate 2-phosphate  (cytosol)
   Genes: WP_072509166.1

5. PPGKr, EC 3.1.3.9
   D-Glucose 6-phosphate + H2O → D-Glucose + Phosphate  (cytosol)
   Genes: WP_072510198.1

6. SCYSSL
   2 Reduced glutathione + S-Sulfo-L-cysteine ⇌ L-Cysteine + Oxidized glutathione + H+ + Sulfite  (cytosol)

7. Biomass reaction
   0.000215957 10-Formyltetrahydrofolate + 0.497466 L-Alanine + 0.000215957 S-Adenosyl-L-methionine + 0.286451 L-Arginine + 0.233442 L-Asparagine + 0.233442 L-Aspartate + 52.4155 ATP + 0.00504062 Calcium + 0.00504062 Chloride + 0.000557809 Coenzyme A + 9.68419e-05 Co2+ + 0.129292 CTP + 0.000686609 Cu2+ + 0.0886878 L-Cysteine + 0.0253397 DATP + 0.0261638 DCTP + 0.0261638 DGTP + 0.0253397 DTTP + 0.000215957 Flavin adenine dinucleotide oxidized + 0.00650293 Fe2+ + 0.00756142 Fe3+ + 0.254849 L-Glutamine + 0.254849 L-Glutamate + 0.59329 Glycine + 0.208303 GTP + 47.0666 H2O + 0.0917461 L-Histidine + 0.281354 L-Isoleucine + 0.189029 Potassium + 0.436303 L-Leucine + 0.332324 L-Lysine + 0.148832 L-Methionine + 0.00840103 Magnesium + 0.000215957 5,10-Methylenetetrahydrofolate + 0.000669178 Mn2+ + 9.68419e-05 Menaquinol 8 + 0.00177318 Nicotinamide adenine dinucleotide + 0.000432883 Nicotinamide adenine dinucleotide phosphate + 0.179414 L-Phenylalanine + 0.214074 L-Proline + 0.000215957 Pyridoxal 5'-phosphate + 0.000215957 Riboflavin + 0.208977 L-Serine + 0.004201 Sulfate + 0.000215957 5,6,7,8-Tetrahydrofolate + 0.000215957 Thiamine diphosphate + 0.245675 L-Threonine + 0.0550478 L-Tryptophan + 0.133541 L-Tyrosine + 0.0968419 Undecaprenyl-diphospho-N-acetylmuramoyl-(N-acetylglucosamine)-L-ala-D-glu-meso-2,6-diaminopimeloyl-D-ala-D-ala + 0.139553 UTP + 0.409798 L-Valine + 0.000330231 Zinc → 52.2462 ADP + 52.2462 H+ + 52.242 Phosphate + 0.749462 Diphosphate  (cytosol)